(R)-pantothenate biosynthesis in Vibrio casei

Class: Cofactor biosynthesis. Proteins placed by automatic annotation (unreviewed entries).

Sub-pathway: (R)-pantoate from 3-methyl-2-oxobutanoate
Step 1 of 2: 3-methyl-2-oxobutanoate hydroxymethyltransferase (EC 2.1.2.11). Genes: panB (CIK83_02210, A0A368LL13)
  (6R)-5,10-methylene-5,6,7,8-tetrahydrofolate + 3-methyl-2-oxobutanoate + H2O = 2-dehydropantoate + (6S)-5,6,7,8-tetrahydrofolate [RHEA:11824]
Step 2 of 2: 2-dehydropantoate 2-reductase (EC 1.1.1.169). Genes: CIK83_09010 (A0A368LPI5)
  (R)-pantoate + NADP(+) = 2-dehydropantoate + NADPH + H(+) [RHEA:16233]

Sub-pathway: (R)-pantothenate from (R)-pantoate and beta-alanine
Step 1 of 1: pantoate--beta-alanine ligase (AMP-forming) (EC 6.3.2.1). Genes: panC (CIK83_02205, A0A368LKU4)
  (R)-pantoate + beta-alanine + ATP = (R)-pantothenate + AMP + diphosphate + H(+) [RHEA:10912]
